EMBL GEMs Fulvimarina manganoxydans CGMCC 1 10972: Histidine metabolism
Organism: Fulvimarina manganoxydans CGMCC 1 10972
17 reactions and 21 genes.
The model file names no subsystems; reactions are grouped by the subsystem or pathway that their identifiers have in BiGG, VMH, KEGG or MetaCyc, so a group may be only a fragment of its pathway.

1. Allantoate amidinohydrolase  reversible, EC 3.5.3.4
   Allantoate + H2O <-> (-)-Ureidoglycolate + Urea  (cytosol)

2. Phosphoribosylpyrophosphate synthetase, EC 2.7.6.1
   ATP + Alpha-D-Ribose 5-phosphate <-> AMP + H+ + 5-Phospho-alpha-D-ribose 1-diphosphate  (cytosol)
   Genes: WP_084408222.1

3. ATP phosphoribosyltransferase, EC 2.4.2.17
   ATP + 5-Phospho-alpha-D-ribose 1-diphosphate -> Diphosphate + 1-(5-Phosphoribosyl)-ATP  (cytosol)
   Genes: WP_084412302.1

4. Phosphoribosyl-ATP pyrophosphatase, EC 3.6.1.31
   H2O + 1-(5-Phosphoribosyl)-ATP -> H+ + Diphosphate + 1-(5-Phosphoribosyl)-AMP  (cytosol)
   Genes: WP_084409320.1

5. Phosphoribosyl-AMP cyclohydrolase, EC 3.5.4.19
   H2O + 1-(5-Phosphoribosyl)-AMP -> 1-(5-Phosphoribosyl)-5-[(5-phosphoribosylamino)methylideneamino]imidazole-4-carboxamide  (cytosol)
   Genes: WP_084408996.1

6. 1-(5-phosphoribosyl)-5-[(5-phosphoribosylamino)methylideneamino)imidazole-4-carboxamide isomerase, EC 5.3.1.16
   1-(5-Phosphoribosyl)-5-[(5-phosphoribosylamino)methylideneamino]imidazole-4-carboxamide <-> 5-[(5-phospho-1-deoxyribulos-1-ylamino)methylideneamino]-1-(5-phosphoribosyl)imidazole-4-carboxamide  (cytosol)
   Genes: WP_084409088.1 or WP_084411321.1

7. Imidazole-glycerol-3-phosphate synthase, EC 4.1.3.-
   L-Glutamine + 5-[(5-phospho-1-deoxyribulos-1-ylamino)methylideneamino]-1-(5-phosphoribosyl)imidazole-4-carboxamide -> 5-Amino-1-(5-Phospho-D-ribosyl)imidazole-4-carboxamide + D-erythro-1-(Imidazol-4-yl)glycerol 3-phosphate + L-Glutamate + H+  (cytosol)
   Genes: WP_084409089.1 and WP_084409321.1

8. Imidazoleglycerol-phosphate dehydratase, EC 4.2.1.19
   D-erythro-1-(Imidazol-4-yl)glycerol 3-phosphate -> H2O + 3-(Imidazol-4-yl)-2-oxopropyl phosphate  (cytosol)
   Genes: WP_084409091.1

9. Histidinol-phosphate transaminase, EC 2.6.1.9
   L-Glutamate + 3-(Imidazol-4-yl)-2-oxopropyl phosphate -> 2-Oxoglutarate + L-Histidinol phosphate  (cytosol)
   Genes: WP_084409772.1

10. Histidinol-phosphatase, EC 3.1.3.15
   H2O + L-Histidinol phosphate -> L-Histidinol + Phosphate  (cytosol)
   Genes: WP_084408344.1 or WP_084409091.1

11. Histidinol dehydrogenase, EC 1.1.1.23
   H2O + L-Histidinol + 2 NAD+ -> 3 H+ + L-Histidine + 2 NADH  (cytosol)
   Genes: WP_084408795.1 or WP_084409799.1 or WP_084410679.1 or WP_084412664.1

12. Histidase r, EC 4.3.1.3
   L-Histidine -> Ammonium + Urocanate  (cytosol)
   Genes: WP_084407929.1 or WP_084410181.1

13. Urocanase, EC 4.2.1.49
   H2O + Urocanate -> 4-Imidazolone-5-propanoate  (cytosol)
   Genes: WP_084408392.1

14. Imidazolonepropionase, EC 3.5.2.7
   H2O + 4-Imidazolone-5-propanoate -> H+ + N-Formimidoyl-L-glutamate  (cytosol)
   Genes: WP_084407928.1

15. Formimidoylglutamase, EC 3.5.3.8
   H+ + H2O + N-Formimidoyl-L-glutamate -> L-Glutamate + Formamide  (cytosol)

16. FORGLUIH, EC 3.5.3.13
   2 H+ + H2O + N-Formimidoyl-L-glutamate -> Ammonia + N-Formyl-L-glutamate  (cytosol)
   Genes: WP_084407926.1

17. N-Formyl-L-glutamate amidohydrolase, EC 3.5.1.68
   H2O + N-Formyl-L-glutamate -> Formate + L-Glutamate + 2 H+  (cytosol)
   Genes: WP_084407931.1

Genes: WP_084412302.1, WP_084407926.1, WP_084407929.1, WP_084410181.1, WP_084408795.1, WP_084409799.1, WP_084410679.1, WP_084412664.1, WP_084408344.1, WP_084409091.1, WP_084409772.1, WP_084409089.1, WP_084409321.1, WP_084407928.1, WP_084407931.1, WP_084408996.1, WP_084409320.1, WP_084409088.1, WP_084411321.1, WP_084408222.1, WP_084408392.1